Pathway: Starch and sucrose metabolism - Rosistilla carotiformis
KEGG pathway rcf00500
Organism: Rosistilla carotiformis (Prokaryotes > Bacteria > Planctomycetota > Rosistilla)
The steps and any description are KEGG's general ones. This genome's genes are matched to them by orthology.
Only part of this genome's gene assignments is listed here.
Class: Metabolism > Carbohydrate metabolism

Glycogen biosynthesis, glucose-1P => glycogen/starch (module M00854, complete in this genome):
1) D-Glucose 1-phosphate => UDP-glucose. Reaction R00289.
2) UDP-glucose => Amylose. Reaction R00292.
3) From the substrate of step 1: D-Glucose 1-phosphate => ADP-glucose. ATP + D-Glucose 1-phosphate <=> Diphosphate + ADP-glucose (R00948, EC 2.7.7.27). Catalysed by glucose-1-phosphate adenylyltransferase: glgC_1 (Poly24_01120), glgC_2 (Poly24_21570).
4) ADP-glucose => Amylose. ADP-glucose + Amylose <=> ADP + Amylose (R02421, EC 2.4.1.21). Catalysed by starch synthase: glgA_2 (Poly24_33970).
5) Amylose <=> Starch (R02110, EC 2.4.1.18). Catalysed by 1,4-alpha-glucan branching enzyme: glgB (Poly24_30350).

Trehalose biosynthesis, D-glucose-1P => trehalose (module M00565, partly present):
1) D-Glucose 1-phosphate => ADP-glucose. Reaction R00948 (glgC_1, glgC_2), as in step 3 of module M00854.
2) ADP-glucose => Amylose. Reaction R02421 (glgA_2), as in step 4 of module M00854.
3) Amylose => Starch. Reaction R02110 (glgB), as in step 5 of module M00854.
4) Starch => Maltodextrin. Starch + n H2O <=> (n+1) Maltodextrin (R11261, EC 3.2.1.68). Catalysed by isoamylase: glgX (Poly24_37240).
5) Maltodextrin <=> 1-alpha-D-[(1->4)-alpha-D-Glucosyl](n-1)-alpha-D-glucopyranoside. Reaction R01824.
6) 1-alpha-D-[(1->4)-alpha-D-Glucosyl](n-1)-alpha-D-glucopyranoside => alpha,alpha-Trehalose. 1-alpha-D-[(1->4)-alpha-D-Glucosyl](n-1)-alpha-D-glucopyranoside + H2O <=> alpha,alpha-Trehalose + Maltodextrin (R11256, EC 3.2.1.141). Catalysed by maltooligosyltrehalose trehalohydrolase: treZ (Poly24_43650).

Glycogen degradation, glycogen => glucose-6P (module M00855, partly present):
1) Starch => D-Glucose 1-phosphate. Starch + Orthophosphate <=> Amylose + D-Glucose 1-phosphate (R02111, EC 2.4.1.1). Catalysed by glycogen phosphorylase: malP_1 (Poly24_05330), malP_2 (Poly24_06850); 4-alpha-glucanotransferase: malQ (Poly24_39210); 4-alpha-glucanotransferase: amyA (Poly24_31760).
2) D-Glucose 1-phosphate <=> D-Glucose 6-phosphate (R08639, EC 5.4.2.2). Catalysed by phosphoglucomutase: pgcA (Poly24_13490).

Further reactions:
* D-Glucose 1-phosphate => CDP-glucose. CTP + D-Glucose 1-phosphate <=> Diphosphate + CDP-glucose (R00956, EC 2.7.7.33). Catalysed by glucose-1-phosphate cytidylyltransferase: rfbF (Poly24_13290).
* D-Glucose => D-Glucose 6-phosphate. ATP + D-Glucose <=> ADP + D-Glucose 6-phosphate (R00299, EC 2.7.1.2). Catalysed by glucokinase: glcK_1 (Poly24_02580), glcK_2 (Poly24_35760).
* D-Glucose 6-phosphate <=> D-Fructose 6-phosphate (R00771, EC 5.3.1.9). Catalysed by glucose-6-phosphate isomerase: pgi_1 (Poly24_26790), pgi_2 (Poly24_51790).
* Maltose => D-Glucose. Maltose + H2O <=> 2 D-Glucose (R00028, EC 3.2.1.20). Catalysed by alpha-glucosidase: Poly24_31210, malL (Poly24_34100).
* Maltose => D-Glucose + Amylose. Amylose + n D-Glucose <=> n Maltose (R05196, EC 2.4.1.25). Catalysed by 4-alpha-glucanotransferase: malQ; 4-alpha-glucanotransferase: amyA.
* UDP-glucose => Sucrose 6'-phosphate. UDP-glucose + D-Fructose 6-phosphate <=> UDP + Sucrose 6'-phosphate (R00766, EC 2.4.1.14). Catalysed by sucrose-phosphate synthase: mfpsA_3 (Poly24_35960).
* Sucrose 6'-phosphate => Sucrose. Sucrose 6'-phosphate + H2O <=> Sucrose + Orthophosphate (R00805, EC 3.1.3.24). Catalysed by sucrose-6-phosphatase: mfppA (Poly24_35940).
* Sucrose => D-Glucose + D-Fructose. Sucrose + H2O <=> D-Fructose + D-Glucose (R00801, EC 3.2.1.20). Catalysed by alpha-glucosidase: Poly24_31210, malL.
* D-Fructose => D-Fructose 6-phosphate. ATP + D-Fructose <=> ADP + D-Fructose 6-phosphate (R00760, EC 2.7.1.4). Catalysed by fructokinase: kdgK_3 (Poly24_39350).
* Sucrose => D-Fructose + Amylose. Sucrose + Amylose <=> D-Fructose + Amylose (R01823, EC 2.4.1.4). Catalysed by amylosucrase: ams (Poly24_35950).

Modules complete in this genome:
* Glycogen biosynthesis, glucose-1P => glycogen/starch (M00854)
